N-acetylneuraminate degradation in Actinocorallia herbida

Class: Amino-sugar metabolism. Proteins placed by automatic annotation (unreviewed entries).

Sub-pathway: D-fructose 6-phosphate from N-acetylneuraminate
Step 3 of 5: N-acylglucosamine-6-phosphate 2-epimerase (EC 5.1.3.9). Genes: nanE (EDD29_3264, A0A3N1CWW1)
  an N-acyl-D-glucosamine 6-phosphate = an N-acyl-D-mannosamine 6-phosphate [RHEA:23932]
